Ribosome 30S subunit in Kroppenstedtia eburnea DSM 45196

Genome GCF_013282215.1 (Bacilli); 21 of 21 orthologous groups present.

- RpsA, Ribosomal protein S1 (COG0539): GXN75_RS08535 (WP_040387145.1, 382 aa)
- RpsB, Ribosomal protein S2 (COG0052): GXN75_RS09695 (WP_009708783.1, 234 aa)
- RpsC, Ribosomal protein S3 (COG0092): GXN75_RS01325 (WP_009710917.1, 219 aa)
- RpsD, Ribosomal protein S4 or related protein (COG0522): GXN75_RS14305 (WP_076525561.1, 199 aa)
- RpsE, Ribosomal protein S5 (COG0098): GXN75_RS01380 (WP_009710928.1, 165 aa)
- RpsF, Ribosomal protein S6 (COG0360): GXN75_RS17325 (WP_009710557.1, 97 aa)
- RpsG, Ribosomal protein S7 (COG0049): GXN75_RS01255 (WP_009710892.1, 156 aa)
- RpsH, Ribosomal protein S8 (COG0096): GXN75_RS01365 (WP_009710925.1, 132 aa)
- RpsI, Ribosomal protein S9 (COG0103): GXN75_RS01470 (WP_009710946.1, 130 aa)
- RpsJ, Ribosomal protein S10 (COG0051): GXN75_RS01290 (WP_009710910.1, 102 aa)
- RpsK, Ribosomal protein S11 (COG0100): GXN75_RS01430 (WP_009710938.1, 133 aa)
- RpsL, Ribosomal protein S12 (COG0048): GXN75_RS01250 (WP_009710891.1, 137 aa)
- RpsM, Ribosomal protein S13 (COG0099): GXN75_RS01425 (WP_009710937.1, 122 aa)
- RpsN, Ribosomal protein S14 (COG0199): GXN75_RS01360 (WP_009710924.1, 61 aa)
- RpsO, Ribosomal protein S15P/S13E (COG0184): GXN75_RS09600 (WP_009708763.1, 89 aa)
- RpsP, Ribosomal protein S16 (COG0228): GXN75_RS10505 (WP_009708949.1, 90 aa)
- RpsQ, Ribosomal protein S17 (COG0186): GXN75_RS01340 (WP_009710920.1, 88 aa)
- RpsR, Ribosomal protein S18 (COG0238): GXN75_RS17315 (WP_009710555.1, 75 aa)
- RpsS, Ribosomal protein S19 (COG0185): GXN75_RS01315 (WP_009710915.1, 93 aa)
- RpsT, Ribosomal protein S20 (COG0268): GXN75_RS12575 (WP_009709450.1, 88 aa)
- RpsU, Ribosomal protein S21 (COG0828): GXN75_RS12455 (WP_040387298.1, 56 aa)
